ecModel_batch_curated (Yeast-Species-GEMs, ec_Kluyveromyces_marxianus_GEM): Oxidative phosphorylation
Organism: Kluyveromyces marxianus
20 reactions and 26 genes.

1. ATPase, cytosolic (r_0227), EC 3.6.1.5, 3.6.3.6
   ATP [cytoplasm] + H2O [cytoplasm] -> ADP [cytoplasm] + H+ [extracellular] + phosphate [cytoplasm]
   Genes: YND1

2. inorganic diphosphatase (r_0568), EC 3.6.1.1
   diphosphate + H2O -> H+ + 2 phosphate  (cytoplasm)
   Genes: IPP1

3. V-ATPase, Golgi (r_1085), EC 3.1.-.-, 3.6.3.14
   ATP [cytoplasm] + H+ [cytoplasm] + H2O [cytoplasm] -> ADP [cytoplasm] + 2 H+ [Golgi] + phosphate [cytoplasm]
   Genes: VMA2 and VMA1 and VMA3 and VMA8 and VMA7 and VMA16 and VMA10 and VMA5 and VMA6 and STV1 and VMA4 and VMA11 and VMA13

4. V-ATPase, vacuole (r_1086), EC 3.1.-.-, 3.6.3.14
   ATP [cytoplasm] + H+ [cytoplasm] + H2O [cytoplasm] -> ADP [cytoplasm] + 2 H+ [vacuole] + phosphate [cytoplasm]
   Genes: VMA2 and VMA1 and VMA3 and VMA8 and VMA7 and VMA16 and VMA10 and VMA5 and VMA6 and VPH1 and VMA4 and VMA11 and VMA13

5. Heme O synthase (No1) (r_0531No1)
   farnesyl diphosphate [mitochondrion] + ferroheme b [mitochondrion] + H2O [mitochondrion] + 8.4175e-05 prot_W0T9N5 [cytoplasm] -> diphosphate [mitochondrion] + heme o [mitochondrion]
   Genes: COX10

6. acetyl-CoA ACP transacylase (r_0099)
   acetyl-CoA + ACP1 -> acetyl-ACP + CoA  (mitochondrion)
   Genes: ACP1

7. B-ketoacyl-ACP synthase (acetoacetyl-ACP) (r_2142), EC 2.3.1.41
   acetyl-ACP + carboxyacetyl-ACP + H+ -> CO2 + ACP1 + acetoacetyl-ACP  (mitochondrion)
   Genes: CEM1 and ACP1

8. malonyl-CoA-ACP transacylase (r_0721), EC 2.3.1.39
   malonyl-CoA + ACP1 -> carboxyacetyl-ACP + CoA  (mitochondrion)
   Genes: ACP1 and MCT1

9. B-ketoacyl-ACP synthase (3-oxo-hexanoyl-ACP) (r_2143), EC 2.3.1.41
   carboxyacetyl-ACP + H+ + butanoyl-ACP -> CO2 + ACP1 + 3-oxo-hexanoyl-ACP  (mitochondrion)
   Genes: CEM1 and ACP1

10. B-ketoacyl-ACP synthase (3-oxo-octanoyl-ACP) (r_2144), EC 2.3.1.41
   carboxyacetyl-ACP + H+ + hexanoyl-ACP -> CO2 + ACP1 + 3-oxo-octanoyl-ACP  (mitochondrion)
   Genes: CEM1 and ACP1

11. malonyl-CoA-ACP transacylase (reversible) (r_0721_REV), EC 2.3.1.39
   carboxyacetyl-ACP + CoA -> malonyl-CoA + ACP1  (mitochondrion)
   Genes: ACP1 and MCT1

12. acetyl-CoA ACP transacylase (reversible) (r_0099_REV)
   acetyl-ACP + CoA -> acetyl-CoA + ACP1  (mitochondrion)
   Genes: ACP1

13. succinate dehydrogenase (ubiquinone-6) (arm) (arm_r_1021)
   succinate + ubiquinone-6 -> pmet_r_1021  (mitochondrion)
   Genes: (SDH4 and YJL045W and SDH3 and SDH2) or (SDH4 and SDH3 and SDH1 and SDH2) or (SHH4 and YJL045W and SDH3 and SDH2)

14. succinate dehydrogenase (ubiquinone-6) (No1) (r_1021No1)
   pmet_r_1021 [mitochondrion] + 1.6633e-06 prot_W0TBF6 [cytoplasm] + 1.6633e-06 prot_W0TGF8 [cytoplasm] + 1.6633e-06 prot_W0TKL8 [cytoplasm] -> fumarate [mitochondrion] + ubiquinol-6 [mitochondrion]
   Genes: SDH4 and SDH3 and SDH2

15. succinate dehydrogenase (ubiquinone-6) (reversible) (arm) (arm_r_1021_REV)
   fumarate + ubiquinol-6 -> pmet_r_1021_REV  (mitochondrion)
   Genes: (SDH4 and YJL045W and SDH3 and SDH2) or (SDH4 and SDH3 and SDH1 and SDH2) or (SHH4 and YJL045W and SDH3 and SDH2)

16. succinate dehydrogenase (ubiquinone-6) (reversible) (No1) (r_1021_REVNo1)
   3.4897e-06 prot_W0TBF6 [cytoplasm] + 3.4897e-06 prot_W0TGF8 [cytoplasm] + 3.4897e-06 prot_W0TKL8 [cytoplasm] + pmet_r_1021_REV [mitochondrion] -> succinate [mitochondrion] + ubiquinone-6 [mitochondrion]
   Genes: SDH4 and SDH3 and SDH2

17. succinate dehydrogenase (ubiquinone-6) (reversible) (No2) (r_1021_REVNo2)
   3.4897e-06 prot_W0TBF6 [cytoplasm] + 3.4897e-06 prot_W0TGF8 [cytoplasm] + 3.4897e-06 prot_W0TKL8 [cytoplasm] + 3.4897e-06 prot_W0TA03 [cytoplasm] + pmet_r_1021_REV [mitochondrion] -> succinate [mitochondrion] + ubiquinone-6 [mitochondrion]
   Genes: SDH4 and SDH3 and SDH1 and SDH2

18. succinate dehydrogenase (ubiquinone-6) (reversible) (No3) (r_1021_REVNo3)
   3.4897e-06 prot_W0TBF6 [cytoplasm] + 3.4897e-06 prot_W0TKL8 [cytoplasm] + pmet_r_1021_REV [mitochondrion] -> succinate [mitochondrion] + ubiquinone-6 [mitochondrion]
   Genes: SDH3 and SDH2

19. succinate dehydrogenase (ubiquinone-6) (No2) (r_1021No2)
   pmet_r_1021 [mitochondrion] + 1.6633e-06 prot_W0TBF6 [cytoplasm] + 1.6633e-06 prot_W0TGF8 [cytoplasm] + 1.6633e-06 prot_W0TKL8 [cytoplasm] + 1.6633e-06 prot_W0TA03 [cytoplasm] -> fumarate [mitochondrion] + ubiquinol-6 [mitochondrion]
   Genes: SDH4 and SDH3 and SDH1 and SDH2

20. succinate dehydrogenase (ubiquinone-6) (No3) (r_1021No3)
   pmet_r_1021 [mitochondrion] + 1.6633e-06 prot_W0TBF6 [cytoplasm] + 1.6633e-06 prot_W0TKL8 [cytoplasm] -> fumarate [mitochondrion] + ubiquinol-6 [mitochondrion]
   Genes: SDH3 and SDH2

Genes: ACP1, YND1, IPP1, MCT1, CEM1, VMA2, VMA1, VMA3, VMA8, VMA7, VMA16, VMA10, VMA5, VMA6, STV1, VMA4, VMA11, VMA13, VPH1, COX10, SDH4, YJL045W, SDH3, SDH2, SDH1, SHH4